Target: Cdk14
Organism: Mus musculus (translated from human by orthology)
Evidence: text mining, prediction, high-throughput screens or automatic expansion of pathway diagrams; not curated as such by hand
Identifier: O35495
Protein name: Cyclin-dependent kinase 14

Text-mined or predicted regulation:
Ar (Androgen receptor) regulates transcription of Cdk14 [HTRIdb, ReMap, DoRothEA confidence D; PMID 20610535]
Transcription factors without a cited paper, each regulates transcription of Cdk14: Ahr, Arnt, Ascl1, Bach2, Batf, Bcl11a, Bhlhe22, Bmal1, Ebf1, Eomes, Erg, Foxa2, Foxo1, Foxp1, Gtf2b, Hoxb13, Irf4, Junb, Kmt2a, Mafb, Mafg, Mef2a, Meis1, Myod1, Ncoa3, Nfic, Nme2, Onecut1, Otx2, Pax8, Pdx1, Pou4f2, Runx2, Runx3, Snapc4, Sox11, Spib, Tbx21, Terf1, Tp73 [ReMap, DoRothEA confidence D]; Atf2, Mef2c [ARACNe-GTEx, ReMap, DoRothEA confidence C]; Cebpa, E2f1, Egr1, Esr1, Gata3, Hnf4a, Prdm14, Sox2, Spi1, Stat1, Tal1, Tfap2c [PAZAR, DoRothEA confidence D]; Ctcf [HOCOMOCO, PAZAR, DoRothEA confidence C]; Foxa1, Gata2 [PAZAR, ReMap, DoRothEA confidence B]; Lhx2 [HOCOMOCO, ReMap, DoRothEA confidence C]; Maff, Mafk [JASPAR, ReMap, DoRothEA confidence C]